A KEGG organism pathway
Organism: Thiorhodovibrio frisius (Prokaryotes > Bacteria > other Gammaproteobacteria > Thiorhodovibrio)
Derived from the reference map by orthology, which does not show that the pathway is active here.
Only part of this genome's gene assignments is listed here.

## Genes
  gspE (Thiofri_02871): general secretion pathway protein E [K02454; EC 7.4.2.8]
  Thiofri_04384: preprotein translocase subunit SecA [K03070; EC 7.4.2.8]
  secB (Thiofri_04597): Protein-export protein SecB [K03071]
  secE (Thiofri_01816): Preprotein translocase subunit SecE [K03073]
  secG (Thiofri_03014): Preprotein translocase band 1 subunit [K03075]
  Thiofri_01848: preprotein translocase subunit SecY [K03076]
  ffh (Thiofri_01991): p48 [K03106; EC 3.6.5.4]
  ftsY (Thiofri_00423): Signal recognition particle receptor FtsY [K03110]
  tatA (Thiofri_04159): sec-independent protein translocase protein TatA [K03116]
  tatB (Thiofri_04160): sec-independent protein translocase protein TatB [K03117]
  tatC (Thiofri_04161): sec-independent protein translocase protein TatC [K03118]
  Thiofri_01077: preprotein translocase subunit YajC [K03210]
  yidC (Thiofri_05039): Oxa1Ec [K03217]
  tolC (Thiofri_03571): outer membrane protein [K12340]

Name of this pathway: Bacterial secretion system - Thiorhodovibrio frisius
KEGG pathway tfri03070
Class: Environmental Information Processing > Membrane transport

Gram-negative bacteria secrete a wide range of proteins whose functions include biogenesis of organelles, such as pilli and flagella, nutrient acquisition, virulence, and efflux of drugs and other toxins. Six distinct secretion systems have been shown to mediate protein export through the inner and outer membranes of Gram-negative bacteria. These pathways are highly conserved throughout the Gram-negative bacterial species. In Gram-positive bacteria, secreted proteins are commonly translocated across the single membrane by the Sec pathway or the two-arginine (Tat) pathway.
